MapMan bin: RNA biosynthesis > RNA polymerase II-dependent transcription > transcription termination > R-loop removal > R-loop reader protein (ALBA1/2)
Species: Micromonas commoda
Database: MapMan bin assignment (PLAZA 5.0)
Identifier: 15.3.6.2.1
Parent bin: RNA biosynthesis > RNA polymerase II-dependent transcription > transcription termination > R-loop removal

Genes assigned to this bin (1):
- MCO05G076
